# RNA biosynthesis > organelle machinery > RNA polymerase activities > plastid-encoded RNA polymerase (PEP) complex > regulatory co-factor components > component TAC17

Organism: Arabidopsis thaliana
Source: MapMan bin assignment (PLAZA 5.0)

Genes assigned to this bin (2):
- AT1G15730 (Cobalamin biosynthesis CobW-like protein)
- PTAC17 (plastid transcriptionally active 17)

Identifier: 15.6.1.2.3.7
Parent bin: RNA biosynthesis > organelle machinery > RNA polymerase activities > plastid-encoded RNA polymerase (PEP) complex > regulatory co-factor components
